alpha-Linolenic acid metabolism - Bemisia tabaci (sweet potato whitefly)
KEGG pathway btab00592
Organism: Bemisia tabaci (sweet potato whitefly) (Eukaryotes > Animals > Insects > other Insecta)
Projected from a reference pathway through KEGG orthologs, so not all of it need apply to this organism.
Class: Metabolism > Lipid metabolism

[Reactions]
- OPC8-CoA => trans-2-Enoyl-OPC8-CoA. OPC8-CoA + FAD <=> trans-2-Enoyl-OPC8-CoA + FADH2 (R07888, EC 1.3.3.6). Catalysed by acyl-CoA oxidase: 109035125, 109036669, ACOX1 (109038660).
- OPC6-CoA => trans-2-Enoyl-OPC6-CoA. OPC6-CoA + FAD <=> trans-2-Enoyl-OPC6-CoA + FADH2 (R07892, EC 1.3.3.6). Catalysed by acyl-CoA oxidase: 109035125, 109036669, ACOX1.
- OPC4-CoA => trans-2-Enoyl-OPC4-CoA. OPC4-CoA + FAD <=> trans-2-Enoyl-OPC4-CoA + FADH2 (R07896, EC 1.3.3.6). Catalysed by acyl-CoA oxidase: 109035125, 109036669, ACOX1.
- Phosphatidylcholine => (9Z,12Z,15Z)-Octadecatrienoic acid. Phosphatidylcholine + H2O <=> 1-Acyl-sn-glycero-3-phosphocholine + (9Z,12Z,15Z)-Octadecatrienoic acid (R07859, EC 3.1.1.4). Catalysed by secretory phospholipase A2: 109031645, 109034711, 109034797, 109035133, 109038768; phospholipase B1, membrane-associated: 109043820.
